# Photosynthesis > photophosphorylation > photosystem II > photosynthetic acclimation > regulatory acetylation

Organism: Ceratophyllum demersum
Source: MapMan bin assignment (PLAZA 5.0)

Photosynthesis > photophosphorylation > photosystem II > photosynthetic acclimation > regulatory acetylation > lysine acetyltransferase (NSI) (1):
CDE06G1541

Identifier: 1.1.1.5.2
Parent bin: Photosynthesis > photophosphorylation > photosystem II > photosynthetic acclimation
Child terms with annotated genes: Photosynthesis > photophosphorylation > photosystem II > photosynthetic acclimation > regulatory acetylation > lysine acetyltransferase (NSI) (1)
